Organism: Arabidopsis lyrata
Source: PlantRegMap (part 1 of 2)
Method: promoter scan with the factor's binding motif, no further support

Genes with the motif in their promoter (6093):
311236, 311240, 311263, 311286, 311310, 311324, 311334, 311338, 311407, 311427, 311450, 311482, 311675, 311738, 311756, 311764, 311783, 311800, 311885, 311961, 312036, 312165, 312231, 312278, 312467,
312503, 312521, 312525, 312565, 312603, 312638, 312649, 312743, 312752, 312884, 312915, 312981, 313019, 313028, 313033, 313041, 313074, 313119, 313192, 313265, 313386, 313641, 313679, 313754, 313803,
313907, 313929, 314206, 314227, 314229, 314235, 314259, 314297, 314359, 314363, 314370, 314447, 314476, 314496, 314555, 314697, 314711, 314716, 314765, 314795, 314839, 314878, 314911, 314913, 314946,
314948, 314969, 315143, 315184, 315190, 315325, 315436, 315476, 315485, 315523, 315689, 315776, 315784, 315791, 315868, 315978, 316069, 316070, 316194, 316308, 316527, 316534, 316611, 316741, 316754,
316772, 316775, 316895, 316920, 317083, 317170, 317222, 317234, 317260, 317350, 317356, 317360, 317378, 317449, 317476, 317500, 317559, 317700, 317774, 317848, 317880, 317922, 317949, 317971, 318010,
318019, 318028, 318143, 318152, 318190, 318360, 318393, 318430, 318446, 318490, 318525, 318572, 318576, 318671, 318756, 318761, 318837, 318936, 318995, 319187, 319189, 319261, 319280, 319309, 319311,
319456, 319460, 319526, 319534, 319536, 319544, 319549, 319740, 319763, 319804, 319814, 319889, 319991, 320017, 320045, 320100, 320149, 320178, 320242, 320269, 320274, 320279, 320374, 320377, 320449,
320487, 320488, 320520, 320712, 320719, 320730, 320744, 321011, 321055, 321210, 321255, 321364, 321400, 321588, 321593, 321600, 321616, 321676, 321761, 321975, 322057, 322424, 322437, 322461, 322480,
322489, 322516, 322531, 322553, 322576, 322631, 322706, 322709, 322718, 322901, 322957, 323007, 323014, 323059, 323061, 323127, 323132, 323305, 323319, 323349, 323370, 323393, 323436, 323669, 323700,
323720, 323774, 323817, 323821, 323836, 323850, 323966, 324009, 324085, 324164, 324196, 324226, 324236, 324311, 324326, 324343, 324546, 324558, 324619, 324620, 324630, 324745, 324760, 324761, 324763,
324764, 324777, 324943, 325029, 325049, 325069, 325141, 325169, 325170, 325171, 325380, 325389, 325399, 325405, 325480, 325494, 325643, 325696, 325857, 325871, 325890, 326105, 326109, 326204, 326211,
326229, 326242, 326244, 326319, 326432, 326467, 326514, 326666, 326713, 326746, 326968, 326972, 327005, 327073, 327107, 327146, 327211, 327250, 327291, 327342, 327423, 327454, 327516, 327563, 327595,
327610, 327611, 327634, 327681, 327775, 327841, 327926, 327981, 328011, 328029, 328104, 328130, 328224, 328231, 328336, 328341, 328460, 328471, 328538, 328572, 328581, 328593, 328596, 328615, 328649,
328661, 328774, 328819, 328837, 328861, 328880, 328883, 329112, 329150, 329280, 329316, 329320, 329423, 329436, 329490, 329503, 329571, 329577, 329610, 329616, 329677, 329707, 330033, 330097, 330120,
330253, 330281, 330293, 330295, 330314, 330382, 330485, 330505, 330506, 330513, 330831, 330893, 330900, 331018, 331037, 331046, 331140, 331156, 331168, 331197, 331222, 331341, 331394, 331409, 331419,
331445, 331477, 331646, 331749, 331771, 331828, 331872, 331925, 331950, 331952, 331954, 332020, 332040, 332076, 332081, 332082, 332092, 332123, 332145, 332244, 332324, 332437, 332465, 332577, 332599,
332687, 332760, 332886, 332990, 333009, 333020, 333079, 333097, 333229, 333364, 333379, 333380, 333398, 333411, 333455, 333489, 333554, 333558, 333689, 333714, 333720, 333785, 333866, 333928, 334015,
334098, 334119, 334161, 334176, 334271, 334284, 334500, 334563, 334627, 334706, 334744, 334870, 335126, 335127, 335174, 335508, 335550, 335913, 336158, 336359, 336380, 336460, 336489, 336505, 336556,
336703, 336732, 336753, 336868, 336890, 336905, 336919, 337011, 337039, 337098, 337119, 337131, 337274, 337374, 337380, 337389, 337444, 337498, 337546, 337670, 337696, 337731, 337736, 337751, 337811,
337885, 338015, 338058, 338115, 338140, 338146, 338203, 338204, 338250, 338258, 338279, 338326, 338390, 338391, 338548, 338550, 338589, 338902, 338904, 338905, 338919, 338977, 338989, 339039, 339148,
339154, 339169, 339208, 339396, 339481, 339613, 339683, 339730, 339769, 339925, 339978, 340056, 340259, 340491, 340509, 340534, 340552, 340564, 340623, 340760, 340899, 340963, 341215, 341221, 341262,
341316, 341336, 341583, 341806, 341831, 341908, 341965, 342053, 342068, 342085, 342141, 342182, 342290, 342350, 342410, 342455, 342507, 342541, 342565, 342596, 342622, 342684, 342698, 342721, 342751,
342776, 342855, 342859, 342948, 343134, 343146, 343256, 343360, 343407, 343446, 343566, 343604, 343760, 343817, 343859, 343922, 343930, 343965, 343972, 344002, 344161, 344210, 344261, 344326, 344375,
344395, 344590, 344826, 344912, 344960, 344965, 344996, 345092, 345344, 345443, 345481, 345526, 345529, 345622, 345624, 345626, 345628, 345650, 345659, 345668, 345758, 345962, 346029, 346041, 346044,
346083, 346172, 346283, 346366, 346476, 346483, 346509, 346572, 346618, 346633, 346647, 346730, 346774, 346891, 346994, 347017, 347204, 347221, 347223, 347271, 347303, 347510, 347584, 347758, 347851,
347965, 348080, 348185, 348240, 348307, 348440, 348528, 348672, 348782, 348825, 349113, 349225, 349229, 349241, 349389, 349486, 349526, 349548, 349631, 349657, 349873, 349916, 349974, 349990, 350051,
350085, 350216, 350399, 350409, 350428, 350459, 350640, 350885, 350906, 350938, 351105, 351250, 351278, 351421, 351441, 351455, 351499, 351540, 351608, 351629, 351661, 351756, 351768, 351774, 351866,
352044, 352054, 352148, 352174, 352353, 352427, 352465, 352555, 352843, 352898, 352971, 353011, 353036, 353194, 353240, 353278, 353299, 353351, 353421, 353505, 353533, 353547, 353556, 353623, 353664,
353697, 353717, 353720, 353756, 353787, 353788, 353917, 354029, 354097, 354228, 354330, 354394, 354580, 354582, 354584, 354612, 354651, 354749, 354800, 354951, 354999, 355042, 355122, 355191, 355235,
355242, 355245, 355259, 355343, 355442, 355445, 355491, 355547, 355578, 355638, 355742, 355832, 355987, 356106, 356183, 356287, 356363, 356474, 356488, 356493, 356517, 356572, 356632, 356742, 356828,
356864, 356882, 356912, 357005, 357041, 357124, 357226, 357456, 357563, 357572, 357611, 357626, 357679, 357728, 357761, 357817, 357882, 357912, 358079, 358097, 358267, 358290, 358316, 358337, 358443,
358465, 358553, 358659, 358673, 358710, 358754, 358759, 358841, 359027, 359035, 359063, 359089, 359114, 359123, 359133, 359144, 359163, 359290, 359313, 359318, 359346, 359357, 359372, 359476, 359535,
359579, 359596, 359609, 359610, 359639, 359646, 359679, 359737, 359762, 470059, 470065, 470069, 470074, 470076, 470101, 470110, 470140, 470145, 470152, 470177, 470229, 470241, 470295, 470330, 470332,
470333, 470335, 470338, 470349, 470351, 470362, 470363, 470376, 470417, 470420, 470436, 470453, 470476, 470488, 470494, 470503, 470505, 470513, 470534, 470554, 470561, 470563, 470571, 470572, 470584,
470588, 470600, 470633, 470644, 470661, 470669, 470689, 470691, 470724, 470726, 470732, 470734, 470736, 470745, 470767, 470774, 470821, 470872, 470876, 470881, 470895, 470899, 470900, 470915, 470920,
470923, 470934, 470949, 470953, 470961, 470983, 470987, 471006, 471019, 471022, 471033, 471045, 471053, 471063, 471071, 471072, 471087, 471101, 471133, 471140, 471147, 471159, 471168, 471177, 471202,
471212, 471223, 471225, 471236, 471244, 471257, 471258, 471269, 471276, 471290, 471293, 471307, 471318, 471334, 471336, 471340, 471351, 471353, 471361, 471367, 471368, 471373, 471381, 471382, 471399,
471407, 471418, 471442, 471458, 471466, 471472, 471474, 471475, 471477, 471479, 471492, 471493, 471495, 471515, 471522, 471532, 471533, 471538, 471557, 471559, 471563, 471578, 471582, 471603, 471607,
471623, 471625, 471628, 471656, 471658, 471660, 471675, 471698, 471699, 471734, 471743, 471748, 471750, 471753, 471767, 471769, 471781, 471782, 471789, 471806, 471848, 471852, 471861, 471863, 471871,
471880, 471893, 471915, 471916, 471936, 471937, 471947, 471956, 471960, 471961, 471969, 471970, 471975, 471986, 471996, 472010, 472012, 472021, 472042, 472062, 472066, 472100, 472102, 472106, 472107,
472112, 472116, 472149, 472154, 472155, 472158, 472165, 472173, 472174, 472193, 472194, 472201, 472205, 472215, 472220, 472225, 472226, 472249, 472290, 472337, 472346, 472349, 472357, 472365, 472372,
472376, 472389, 472395, 472404, 472407, 472431, 472432, 472436, 472454, 472458, 472463, 472467, 472471, 472480, 472486, 472490, 472493, 472503, 472504, 472513, 472522, 472532, 472545, 472553, 472567,
472616, 472688, 472704, 472710, 472711, 472719, 472728, 472748, 472749, 472750, 472751, 472752, 472779, 472791, 472815, 472817, 472822, 472829, 472858, 472884, 472890, 472896, 472901, 472902, 472906,
472916, 472923, 472926, 472928, 472946, 472949, 472972, 472974, 472976, 472979, 473000, 473001, 473007, 473042, 473050, 473051, 473059, 473060, 473061, 473072, 473137, 473140, 473144, 473146, 473169,
473172, 473178, 473184, 473197, 473204, 473232, 473234, 473241, 473251, 473255, 473263, 473269, 473277, 473289, 473306, 473316, 473321, 473322, 473325, 473334, 473338, 473372, 473379, 473383, 473387,
473390, 473391, 473392, 473397, 473401, 473425, 473442, 473452, 473453, 473458, 473465, 473468, 473473, 473482, 473512, 473514, 473526, 473532, 473542, 473588, 473644, 473645, 473646, 473657, 473673,
473674, 473675, 473690, 473698, 473746, 473749, 473769, 473791, 473796, 473798, 473805, 473812, 473821, 473842, 473845, 473855, 473869, 473870, 473872, 473883, 473885, 473889, 473891, 473892, 473897,
473910, 473918, 473932, 473964, 473972, 473974, 473985, 473989, 474010, 474020, 474021, 474041, 474050, 474053, 474074, 474075, 474091, 474095, 474123, 474138, 474150, 474163, 474168, 474175, 474192,
474193, 474196, 474199, 474213, 474214, 474215, 474223, 474224, 474227, 474228, 474241, 474270, 474279, 474313, 474334, 474342, 474348, 474354, 474377, 474384, 474400, 474409, 474413, 474415, 474417,
474419, 474430, 474435, 474441, 474446, 474447, 474470, 474471, 474507, 474535, 474543, 474553, 474571, 474572, 474587, 474606, 474613, 474625, 474628, 474659, 474703, 474723, 474726, 474746, 474748,
474771, 474781, 474806, 474815, 474854, 474873, 474883, 474887, 474908, 474914, 474922, 474946, 474948, 474968, 474973, 474974, 474975, 474978, 474990, 474991, 474995, 474997, 475001, 475009, 475010,
475028, 475030, 475048, 475057, 475059, 475065, 475071, 475074, 475092, 475095, 475096, 475105, 475131, 475152, 475155, 475167, 475185, 475189, 475213, 475219, 475225, 475227, 475255, 475283, 475328,
475338, 475351, 475360, 475412, 475432, 475434, 475442, 475448, 475449, 475495, 475503, 475522, 475526, 475527, 475541, 475549, 475555, 475570, 475583, 475586, 475589, 475591, 475593, 475611, 475616,
475629, 475635, 475654, 475671, 475700, 475704, 475731, 475737, 475739, 475799, 475800, 475801, 475803, 475814, 475816, 475818, 475824, 475841, 475845, 475855, 475863, 475877, 475882, 475885, 475908,
475917, 475920, 475935, 475937, 475940, 475944, 475947, 475958, 475964, 475990, 475994, 476009, 476028, 476029, 476032, 476039, 476042, 476043, 476053, 476056, 476072, 476093, 476096, 476102, 476104,
476108, 476109, 476111, 476127, 476131, 476134, 476141, 476148, 476162, 476163, 476167, 476174, 476179, 476194, 476205, 476213, 476229, 476233, 476244, 476245, 476250, 476265, 476269, 476281, 476282,
476285, 476315, 476340, 476353, 476362, 476363, 476373, 476382, 476393, 476418, 476442, 476454, 476497, 476509, 476515, 476516, 476529, 476534, 476541, 476542, 476549, 476564, 476585, 476586, 476596,
476602, 476604, 476606, 476637, 476647, 476651, 476653, 476654, 476691, 476699, 476701, 476725, 476749, 476783, 476809, 476818, 476820, 476825, 476826, 476830, 476836, 476840, 476851, 476853, 476884,
476894, 476896, 476898, 476910, 476918, 476933, 476937, 476943, 476949, 476954, 476976, 476978, 476984, 476999, 477017, 477018, 477019, 477022, 477051, 477069, 477089, 477093, 477100, 477103, 477106,
477113, 477114, 477117, 477119, 477120, 477133, 477137, 477146, 477149, 477150, 477153, 477161, 477170, 477177, 477193, 477260, 477271, 477272, 477288, 477295, 477308, 477332, 477343, 477346, 477347,
477351, 477367, 477377, 477407, 477409, 477431, 477446, 477457, 477467, 477481, 477486, 477488, 477523, 477544, 477561, 477571, 477590, 477591, 477600, 477603, 477613, 477625, 477648, 477656, 477663,
477672, 477679, 477689, 477691, 477694, 477696, 477707, 477729, 477742, 477743, 477773, 477785, 477790, 477791, 477802, 477806, 477808, 477819, 477850, 477862, 477878, 477911, 477922, 477926, 477928,
477943, 477944, 477969, 477973, 477982, 477983, 478006, 478009, 478019, 478029, 478031, 478076, 478093, 478095, 478121, 478122, 478124, 478147, 478149, 478160, 478161, 478165, 478178, 478205, 478215,
478250, 478254, 478272, 478294, 478301, 478302, 478305, 478309, 478315, 478316, 478324, 478325, 478332, 478354, 478355, 478378, 478388, 478392, 478400, 478409, 478437, 478448, 478454, 478456, 478459,
478460, 478461, 478475, 478478, 478491, 478500, 478514, 478519, 478521, 478533, 478539, 478567, 478568, 478575, 478579, 478587, 478600, 478601, 478603, 478622, 478626, 478632, 478636, 478650, 478652,
478654, 478675, 478695, 478696, 478702, 478704, 478714, 478719, 478720, 478721, 478733, 478735, 478737, 478740, 478745, 478757, 478784, 478785, 478797, 478803, 478805, 478808, 478816, 478823, 478832,
478834, 478841, 478847, 478852, 478858, 478859, 478868, 478870, 478892, 478899, 478902, 478905, 478918, 478940, 478943, 478948, 478949, 478964, 478978, 478997, 478998, 479022, 479028, 479029, 479030,
479047, 479052, 479055, 479064, 479066, 479067, 479085, 479094, 479105, 479107, 479117, 479119, 479130, 479131, 479135, 479149, 479173, 479179, 479194, 479215, 479220, 479227, 479232, 479245, 479268,
479281, 479291, 479304, 479327, 479347, 479366, 479372, 479415, 479417, 479421, 479430, 479433, 479445, 479449, 479452, 479483, 479485, 479487, 479497, 479500, 479514, 479515, 479516, 479519, 479521,
479523, 479536, 479552, 479554, 479566, 479567, 479577, 479578, 479584, 479585, 479587, 479603, 479607, 479629, 479633, 479638, 479641, 479647, 479648, 479673, 479675, 479695, 479703, 479715, 479732,
479740, 479762, 479765, 479767, 479772, 479778, 479794, 479802, 479805, 479869, 479878, 479890, 479893, 479923, 479927, 479938, 479948, 479953, 479964, 479967, 479983, 479998, 480012, 480039, 480047,
480058, 480065, 480099, 480100, 480102, 480192, 480224, 480229, 480280, 480301, 480303, 480310, 480330, 480348, 480350, 480366, 480373, 480394, 480395, 480416, 480426, 480427, 480439, 480442, 480456,
480460, 480466, 480474, 480484, 480491, 480492, 480528, 480556, 480558, 480570, 480571, 480572, 480576, 480587, 480624, 480629, 480644, 480662, 480667, 480672, 480676, 480678, 480699, 480715, 480739,
480740, 480770, 480792, 480795, 480799, 480812, 480822, 480825, 480837, 480852, 480858, 480866, 480870, 480881, 480904, 480906, 480909, 480911, 480926, 480957, 480960, 480966, 481003, 481023, 481045,
481052, 481063, 481068, 481085, 481091, 481095, 481099, 481110, 481113, 481114, 481141, 481143, 481151, 481154, 481157, 481161, 481178, 481190, 481239, 481243, 481245, 481270, 481274, 481288, 481296,
481301, 481311, 481323, 481325, 481335, 481373, 481398, 481399, 481400, 481413, 481423, 481426, 481429, 481432, 481444, 481446, 481449, 481450, 481467, 481483, 481488, 481489, 481491, 481495, 481500,
481532, 481536, 481540, 481547, 481568, 481569, 481583, 481584, 481586, 481592, 481593, 481601, 481615, 481616, 481627, 481629, 481669, 481671, 481672, 481697, 481698, 481700, 481701, 481708, 481716,
481718, 481721, 481753, 481765, 481779, 481780, 481787, 481790, 481806, 481811, 481820, 481861, 481863, 481870, 481886, 481909, 481911, 481917, 481926, 481949, 481952, 481963, 481979, 481989, 481998,
482001, 482003, 482014, 482020, 482023, 482048, 482049, 482050, 482051, 482052, 482064, 482080, 482096, 482098, 482115, 482133, 482146, 482157, 482159, 482160, 482166, 482171, 482172, 482173, 482229,
482234, 482238, 482241, 482247, 482252, 482258, 482264, 482270, 482284, 482286, 482291, 482295, 482309, 482332, 482381, 482401, 482404, 482422, 482434, 482439, 482453, 482456, 482458, 482462, 482468,
482472, 482474, 482479, 482489, 482492, 482494, 482498, 482523, 482541, 482542, 482552, 482558, 482567, 482570, 482571, 482579, 482600, 482602, 482603, 482608, 482609, 482629, 482645, 482655, 482667,
482682, 482683, 482714, 482731, 482735, 482736, 482747, 482764, 482773, 482794, 482801, 482805, 482814, 482815, 482816, 482819, 482837, 482846, 482852, 482870, 482874, 482876, 482913, 482950, 482971,
482976, 482978, 482992, 482996, 483007, 483023, 483029, 483034, 483040, 483042, 483061, 483093, 483095, 483096, 483104, 483106, 483112, 483121, 483135, 483136, 483147, 483156, 483158, 483169, 483175,
483182, 483184, 483187, 483189, 483214, 483235, 483241, 483257, 483263, 483276, 483289, 483321, 483350, 483352, 483368, 483376, 483386, 483408, 483429, 483433, 483435, 483441, 483447, 483451, 483465,
483470, 483500, 483509, 483538, 483541, 483545, 483592, 483595, 483605, 483622, 483630, 483649, 483695, 483697, 483701, 483703, 483725, 483730, 483748, 483760, 483765, 483769, 483781, 483788, 483789,
483806, 483808, 483829, 483835, 483843, 483871, 483893, 483894, 483895, 483907, 483908, 483931, 483939, 483941, 483948, 483963, 483964, 483974, 483982, 483987, 483999, 484006, 484017, 484021, 484030,
484042, 484066, 484067, 484079, 484088, 484101, 484102, 484105, 484121, 484122, 484140, 484143, 484144, 484148, 484153, 484163, 484186, 484196, 484202, 484204, 484212, 484214, 484253, 484274, 484287,
484308, 484309, 484315, 484316, 484327, 484331, 484337, 484356, 484372, 484384, 484388, 484397, 484424, 484442, 484466, 484478, 484481, 484486, 484492, 484500, 484506, 484507, 484511, 484521, 484524,
484554, 484564, 484573, 484584, 484603, 484606, 484610, 484611, 484617, 484620, 484630, 484645, 484653, 484658, 484667, 484671, 484688, 484701, 484722, 484750, 484755, 484766, 484770, 484774, 484790,
484797, 484808, 484812, 484824, 484854, 484866, 484871, 484893, 484921, 484930, 484945, 484947, 484953, 484959, 484963, 484965, 484981, 485020, 485038, 485059, 485066, 485079, 485127, 485129, 485133,
485159, 485169, 485189, 485205, 485209, 485210, 485225, 485226, 485232, 485239, 485256, 485272, 485281, 485283, 485310, 485314, 485337, 485350, 485352, 485358, 485362, 485366, 485382, 485388, 485389,
485391, 485427, 485448, 485463, 485471, 485480, 485488, 485526, 485532, 485533, 485540, 485541, 485547, 485548, 485550, 485559, 485571, 485583, 485599, 485607, 485608, 485612, 485618, 485631, 485641,
485645, 485646, 485653, 485655, 485659, 485662, 485679, 485680, 485695, 485696, 485697, 485698, 485723, 485726, 485785, 485799, 485803, 485806, 485818, 485823, 485830, 485852, 485868, 485870, 485877,
485881, 485952, 485955, 485957, 485960, 485969, 485972, 485985, 486001, 486005, 486011, 486019, 486026, 486031, 486043, 486045, 486048, 486082, 486104, 486108, 486114, 486117, 486132, 486136, 486137,
486155, 486166, 486176, 486181, 486190, 486196, 486197, 486209, 486216, 486217, 486219, 486240, 486243, 486298, 486320, 486333, 486343, 486375, 486380, 486382, 486409, 486423, 486431, 486435, 486454,
486460, 486467, 486489, 486495, 486504, 486521, 486542, 486543, 486548, 486553, 486557, 486570, 486577, 486578, 486583, 486584, 486585, 486589, 486595, 486597, 486604, 486614, 486618, 486646, 486651,
486654, 486655, 486683, 486685, 486711, 486713, 486718, 486722, 486736, 486742, 486746, 486748, 486762, 486779, 486781, 486795, 486804, 486805, 486807, 486813, 486815, 486829, 486830, 486833, 486846,
486857, 486868, 486870, 486880, 486885, 486888, 486889, 486896, 486921, 486927, 486933, 486951, 486954, 486975, 486978, 486994, 487003, 487012, 487020, 487032, 487044, 487046, 487077, 487079, 487080,
487083, 487084, 487089, 487092, 487108, 487124, 487128, 487132, 487134, 487141, 487142, 487149, 487152, 487158, 487163, 487167, 487171, 487176, 487187, 487198, 487203, 487204, 487210, 487217, 487232,
487234, 487250, 487252, 487256, 487274, 487275, 487299, 487353, 487372, 487377, 487383, 487386, 487393, 487395, 487401, 487402, 487412, 487419, 487444, 487451, 487484, 487487, 487523, 487529, 487555,
487556, 487562, 487573, 487575, 487593, 487610, 487616, 487617, 487624, 487625, 487667, 487687, 487688, 487696, 487697, 487719, 487738, 487739, 487757, 487791, 487803, 487804, 487819, 487826, 487859,
487868, 487890, 487896, 487900, 487913, 487938, 487939, 487943, 487944, 487947, 487955, 487975, 487987, 487989, 487992, 488014, 488030, 488037, 488039, 488045, 488046, 488048, 488055, 488056, 488058,
488059, 488082, 488087, 488089, 488090, 488094, 488108, 488121, 488123, 488124, 488125, 488133, 488148, 488151, 488154, 488158, 488160, 488171, 488173, 488188, 488189, 488202, 488211, 488222, 488229,
488243, 488247, 488248, 488255, 488257, 488263, 488279, 488289, 488300, 488319, 488330, 488333, 488337, 488339, 488346, 488350, 488353, 488355, 488373, 488382, 488388, 488399, 488410, 488418, 488420,
488422, 488423, 488435, 488445, 488447, 488459, 488460, 488464, 488488, 488496, 488502, 488521, 488524, 488533, 488554, 488573, 488580, 488581, 488583, 488592, 488595, 488600, 488605, 488606, 488611,
488615, 488617, 488629, 488635, 488665, 488698, 488714, 488716, 488725, 488738, 488766, 488774, 488782, 488797, 488810, 488814, 488829, 488832, 488850, 488852, 488854, 488900, 488918, 488920, 488958,
488966, 488981, 488986, 489001, 489003, 489028, 489030, 489034, 489036, 489047, 489058, 489063, 489094, 489097, 489110, 489113, 489120, 489123, 489124, 489150, 489157, 489171, 489182, 489184, 489185,
489189, 489196, 489199, 489217, 489219, 489231, 489241, 489253, 489258, 489277, 489287, 489289, 489290, 489304, 489325, 489330, 489336, 489352, 489360, 489366, 489370, 489374, 489375, 489376, 489409,
489410, 489460, 489474, 489503, 489516, 489527, 489560, 489563, 489574, 489576, 489578, 489617, 489619, 489622, 489630, 489642, 489654, 489657, 489666, 489671, 489716, 489723, 489736, 489753, 489756,
489762, 489772, 489778, 489809, 489818, 489823, 489859, 489873, 489882, 489895, 489908, 489910, 489928, 489948, 489951, 489952, 489963, 489969, 489971, 489977, 489983, 490004, 490013, 490014, 490017,
490018, 490031, 490033, 490042, 490057, 490065, 490068, 490081, 490084, 490113, 490118, 490122, 490126, 490141, 490142, 490143, 490180, 490234, 490253, 490257, 490262, 490265, 490273, 490276, 490280,
490284, 490290, 490295, 490301, 490343, 490380, 490381, 490386, 490398, 490426, 490432, 490463, 490470, 490494, 490500, 490501, 490504, 490512, 490537, 490539, 490546, 490556, 490578, 490580, 490593,
490595, 490600, 490601, 490602, 490606, 490627, 490641, 490642, 490643, 490671, 490676, 490689, 490704, 490740, 490741, 490762, 490777, 490781, 490794, 490828, 490838, 490848, 490856, 490858, 490860,
490869, 490873, 490876, 490888, 490909, 490944, 490952, 490963, 490964, 490968, 491005, 491019, 491031, 491041, 491051, 491071, 491073, 491075, 491085, 491088, 491092, 491093, 491095, 491099, 491108,
491116, 491144, 491155, 491156, 491168, 491179, 491180, 491183, 491187, 491188, 491201, 491227, 491233, 491237, 491252, 491260, 491275, 491284, 491286, 491296, 491315, 491316, 491329, 491332, 491367,
491368, 491381, 491387, 491431, 491441, 491447, 491499, 491506, 491508, 491520, 491533, 491547, 491553, 491573, 491577, 491578, 491582, 491583, 491603, 491609, 491614, 491618, 491636, 491662, 491675,
491714, 491725, 491727, 491730, 491740, 491754, 491803, 491823, 491825, 491827, 491843, 491849, 491854, 491865, 491872, 491877, 491881, 491889, 491908, 491921, 491939, 491942, 491945, 491947, 491959,
491976, 491981, 491983, 491998, 492021, 492039, 492054, 492102, 492113, 492150, 492153, 492161, 492179, 492203, 492204, 492207, 492220, 492225, 492227, 492232, 492235, 492250, 492258, 492259, 492266,
492278, 492279, 492281, 492307, 492309, 492324, 492333, 492339, 492340, 492356, 492372, 492383, 492391, 492397, 492399, 492411, 492419, 492421, 492432, 492443, 492450, 492459, 492480, 492487, 492491,
492495, 492500, 492514, 492529, 492539, 492547, 492552, 492565, 492575, 492590, 492601, 492613, 492618, 492625, 492639, 492665, 492684, 492695, 492697, 492718, 492720, 492740, 492762, 492777, 492797,
492831, 492861, 492868, 492877, 492879, 492887, 492894, 492902, 492909, 492916, 492921, 492924, 492925, 492927, 492943, 492949, 492950, 492953, 492969, 492970, 492977, 492992, 492995, 493002, 493014,
493037, 493050, 493056, 493058, 493065, 493070, 493074, 493082, 493104, 493105, 493112, 493124, 493143, 493145, 493156, 493198, 493201, 493211, 493212, 493213, 493236, 493242, 493247, 493251, 493252

Regulon: 487022 targets
